Folate transport and metabolism - Mercenaria mercenaria (northern quahog)
KEGG pathway mmer04981
Organism: Mercenaria mercenaria (northern quahog) (Eukaryotes > Animals > other Protostomes > Mollusks)
Genes are placed on KEGG's reference pathway by orthology. The organism may not use every step.
Class: Organismal Systems > Digestive system

[Genes]
123564691: C-1-tetrahydrofolate synthase, cytoplasmic-like [K00288; EC 1.5.1.5, 3.5.4.9, 6.3.4.3]
123527072: betaine-homocysteine S-methyltransferase [K00544; EC 2.1.1.5]
123528071: betaine-homocysteine S-methyltransferase [K00544; EC 2.1.1.5]
123536698: betaine-homocysteine S-methyltransferase [K00544; EC 2.1.1.5]
123546866: betaine-homocysteine S-methyltransferase [K00544; EC 2.1.1.5]
123546873: betaine-homocysteine S-methyltransferase [K00544; EC 2.1.1.5]
123548659: betaine-homocysteine S-methyltransferase [K00544; EC 2.1.1.5]
123548660: betaine-homocysteine S-methyltransferase [K00544; EC 2.1.1.5]
123550078: betaine-homocysteine S-methyltransferase [K00544; EC 2.1.1.5]
123551338: betaine-homocysteine S-methyltransferase [K00544; EC 2.1.1.5]
123551339: betaine-homocysteine S-methyltransferase [K00544; EC 2.1.1.5]
123551349: betaine-homocysteine S-methyltransferase [K00544; EC 2.1.1.5]
123552786: betaine-homocysteine S-methyltransferase [K00544; EC 2.1.1.5]
128556290: betaine-homocysteine S-methyltransferase [K00544; EC 2.1.1.5]
123554973: homocysteine S-methyltransferase [K00547; EC 2.1.1.10]
123566171: 5-methyltetrahydrofolate--homocysteine methyltransferase [K00548; EC 2.1.1.13]
123536993: thymidylate synthase [K00560; EC 2.1.1.45]
123559943: glycine hydroxymethyltransferase [K00600; EC 2.1.2.1]
123564262: glycine hydroxymethyltransferase [K00600; EC 2.1.2.1]
123547073: folylpolyglutamate synthase, mitochondrial-like [K01930; EC 6.3.2.17]
123566417: 5-formyltetrahydrofolate cyclo-ligase [K01934; EC 6.3.3.2]
123523350: multidrug resistance-associated protein 1-like isoform X1 [K05665; EC 7.6.2.3]
123530315: multidrug resistance-associated protein 1-like [K05665; EC 7.6.2.3]
123531012: multidrug resistance-associated protein 1-like [K05665; EC 7.6.2.3]
123538484: multidrug resistance-associated protein 1-like [K05665; EC 7.6.2.3]
123541299: multidrug resistance-associated protein 1-like [K05665; EC 7.6.2.3]
123559606: multidrug resistance-associated protein 1-like isoform X1 [K05665; EC 7.6.2.3]
123527246: multidrug resistance-associated protein 1-like isoform X1 [K05667]
123532505: ATP-binding cassette sub-family C member 3-like [K05667]
123538309: multidrug resistance-associated protein 1-like [K05667]
123542036: multidrug resistance-associated protein 1-like [K05667]
123542307: multidrug resistance-associated protein 1-like isoform X1 [K05667]
123542620: multidrug resistance-associated protein 1-like [K05667]
123562334: multidrug resistance-associated protein 1-like isoform X1 [K05667]
123555998: ATP-binding cassette sub-family C member 5-like [K05668]
123558105: ATP-binding cassette sub-family C member 5-like isoform X1 [K05668]
123524233: ATP-binding cassette sub-family C member 4-like [K05673]
123553972: ATP-binding cassette sub-family C member 4-like isoform X1 [K05673]
123530952: uncharacterized protein LOC123530952 [K05681]
123534746: uncharacterized protein LOC123534746 isoform X1 [K05681]
123534894: uncharacterized protein LOC123534894 [K05681]
123536199: uncharacterized protein LOC123536199 [K05681]
123537135: uncharacterized protein LOC123537135 [K05681]
123554599: broad substrate specificity ATP-binding cassette transporter ABCG2-like [K05681]
123556708: uncharacterized protein LOC123556708 isoform X1 [K05681]
123565032: broad substrate specificity ATP-binding cassette transporter ABCG2-like isoform X1 [K05681]
123558221: solute carrier family 22 member 6-A-like [K08203]
123565775: organic cation/carnitine transporter 2-like [K08203]
123565594: organic cation transporter protein-like [K08205]
123556465: folate receptor alpha-like [K13649]
123558557: folate receptor alpha-like [K13649]
123561937: folate receptor beta-like [K13649]
123533441: solute carrier organic anion transporter family member 2B1-like [K14352]
123539923: solute carrier organic anion transporter family member 2A1-like [K14352]
123540966: solute carrier organic anion transporter family member 2A1-like isoform X1 [K14352]
123541557: solute carrier organic anion transporter family member 2A1-like [K14352]
123529061: solute carrier family 46 member 3-like [K14613]
123535657: proton-coupled folate transporter-like [K14613]
123545033: proton-coupled folate transporter-like [K14613]
123527799: methylenetetrahydrofolate reductase (NADPH) [K25004; EC 1.5.1.53]
